Nucleotide metabolism

Organism: Triticum turgidum
Source: Plant Reactome R-TTU-5655149; GO: nucleotide metabolic process (GO:0009117)

Inferred computationally, by protein orthology, from the curated rice pathway; names of forms and residue numbers follow that pathway's proteins.

Part of: Metabolism and regulation
Contains the pathways:
- PRPP biosynthesis I
- Ureide biosynthesis

Genes (sub-pathways included) (20): TRITD1Av1G120510, TRITD1Bv1G120890, TRITD3Av1G186250, TRITD3Av1G219270, TRITD3Bv1G169010, TRITD3Bv1G211340, TRITD3Bv1G272550, TRITD4Av1G048780, TRITD4Bv1G124050, TRITD5Av1G085510, TRITD5Av1G212610, TRITD5Bv1G070550, TRITD5Bv1G208590, TRITD6Av1G023100, TRITD6Av1G175430, TRITD6Bv1G032260, TRITD6Bv1G037530, TRITD6Bv1G164350, TRITD7Av1G216600, TRITD7Bv1G165600